Organism: Rattus norvegicus
Category: Metabolic
Propagated by homology from PW000035

Description
Riboflavin (vitamin B2) is an important part of the enzyme cofactors FAD (flavin-adenine dinucleotide) and FMN (flavin mononucleotide). The name "riboflavin" actually comes from "ribose" and "flavin". Like the other B vitamins, riboflavin is needed for the breaking down and processing of ketone bodies, lipids, carbohydrates, and proteins. Riboflavin is found in many different foods, such as meats and vegetables.As the digestion process occurs, many different flavoproteins that come from food are broken down and riboflavin is reabsorbed. The reverse reaction is mediated by acid phosphatase 6. FMN can be turned into to FAD via FAD synthetase, while the reverse reaction is mediated by nucleotide pyrophosphatase. FAD and FMN are essential hydrogen carriers and are involved in over 100 redox reactions that take part in energy metabolism.

Steps
1. Water + FAD => Flavin Mononucleotide + Adenosine monophosphate; catalysed by Ectonucleotide pyrophosphatase/phosphodiesterase family member 1 (Enpp1); in Cell Membrane
2. Flavin Mononucleotide + Water => Riboflavin + Phosphate; catalysed by Low molecular weight phosphotyrosine protein phosphatase (Acp1); in Cytoplasm
3. Riboflavin => Dimethylbenzimidazole; in Cytoplasm
4. Riboflavin + Adenosine triphosphate => Flavin Mononucleotide + Adenosine diphosphate; catalysed by RCG48018 (Rfk); EC 2.7.1.26; in Cytoplasm
5. Flavin Mononucleotide + Adenosine triphosphate => FAD + Pyrophosphate; catalysed by FAD synthase (Flad1); EC 2.7.7.2; in Cytoplasm
6. Quinone + 6,7-Dimethyl-8-(1-D-ribityl)lumazine => 7-Hydroxy-6-methyl-8-ribityl lumazine + Hydroquinone; spontaneous; in Cytoplasm
7. 2 Hydroquinone + Oxygen => 2 Water + 2 Quinone; catalysed by Tyrosinase (Tyr); EC 1.14.18.1; in Melanosome Membrane

Linked pathways
Intestinal Microflora via Riboflavin; Intestinal Microflora via Dimethylbenzimidazole; Intestinal Microflora via 6,7-Dimethyl-8-(1-D-ribityl)lumazine

Proteins
Tyrosinase (Tyr, D4A9G4); Ectonucleotide pyrophosphatase/phosphodiesterase family member 1 (Enpp1, Q920C8); Low molecular weight phosphotyrosine protein phosphatase (Acp1, Q9R138); FAD synthase (Flad1, D4A4P4); RCG48018 (Rfk, Q6AYA7)

Metabolites
6,7-Dimethyl-8-(1-D-ribityl)lumazine; 7-Hydroxy-6-methyl-8-ribityl lumazine; Adenosine diphosphate; Adenosine monophosphate; Adenosine triphosphate; Dimethylbenzimidazole; FAD; Flavin Mononucleotide; Hydroquinone; Oxygen; Phosphate; Pyrophosphate; Quinone; Riboflavin; Water

Pathway: Riboflavin Metabolism (SMP0087306, PW088325)